Organism: Eucalyptus grandis
Source: MapMan bin assignment (PLAZA 5.0)

Genes assigned to this bin (1):
- LOC104450748 (chlorophyll a-b binding protein CP26, chloroplastic)

MapMan bin: Photosynthesis > photophosphorylation > photosystem II > LHC-II complex > component LHCb5
Identifier: 1.1.1.1.3
Parent bin: Photosynthesis > photophosphorylation > photosystem II > LHC-II complex
